L-threonine degradation via oxydo-reductase pathway in Hymenobacter glacialis

Class: Amino-acid degradation. Proteins placed by automatic annotation (unreviewed entries).

Sub-pathway: glycine from L-threonine
Step 2 of 2: glycine C-acetyltransferase (EC 2.3.1.29). Genes: kbl (BEN48_05695, A0A1G1SSX7)
  glycine + acetyl-CoA = (2S)-2-amino-3-oxobutanoate + CoA [RHEA:20736]
